CMP-3-deoxy-D-manno-octulosonate biosynthesis in Kingella potus

Class: Nucleotide-sugar biosynthesis. Proteins placed by automatic annotation (unreviewed entries).

Sub-pathway: CMP-3-deoxy-D-manno-octulosonate from 3-deoxy-D-manno-octulosonate and CTP
Step 1 of 1: 3-deoxy-manno-octulosonate cytidylyltransferase (EC 2.7.7.38). Genes: kdsB (NCTC13336_00143, A0A377QYT3)
  3-deoxy-alpha-D-manno-oct-2-ulosonate + CTP = CMP-3-deoxy-beta-D-manno-octulosonate + diphosphate [RHEA:23448]
